Organism: Hanamia caeni. Proteins placed by automatic annotation (unreviewed entries).

Member: methylisocitrate lyase (EC 4.1.3.30). Genes: prpB (EFY79_04770, A0A3M9NMG7)
  (2S,3R)-3-hydroxybutane-1,2,3-tricarboxylate = pyruvate + succinate [RHEA:16809]

Pathway: propanoate degradation (organic acid metabolism) in Hanamia caeni.
